Molybdopterin biosynthesis in Gordonia neofelifaecis NRRL B-59395

Class: Cofactor biosynthesis. Proteins placed by automatic annotation (unreviewed entries).

Member: molybdopterin molybdotransferase (EC 2.10.1.1). Genes: SCNU_09689 (F1YJA1), SCNU_12542 (F1YKS3)
  adenylyl-molybdopterin + molybdate = Mo-molybdopterin + AMP + H(+) [RHEA:35047]
Member: GTP 3',8-cyclase (EC 4.1.99.22). Genes: moaA (SCNU_09664, F1YJ96)
  GTP + AH2 + S-adenosyl-L-methionine = (8S)-3',8-cyclo-7,8-dihydroguanosine 5'-triphosphate + 5'-deoxyadenosine + L-methionine + A + H(+) [RHEA:49576]
Member: cyclic pyranopterin monophosphate synthase (EC 4.6.1.17). Genes: SCNU_09684 (F1YJA0)
  (8S)-3',8-cyclo-7,8-dihydroguanosine 5'-triphosphate = cyclic pyranopterin phosphate + diphosphate [RHEA:49580]
Other members. Genes: SCNU_09654 (F1YJ94)
